Organism: Flavobacterium oncorhynchi. Proteins placed by automatic annotation (unreviewed entries).

Other members. Genes: B0A75_06750 (A0A226I4Z7)

Pathway: UDP-alpha-D-xylose biosynthesis (nucleotide-sugar biosynthesis) in Flavobacterium oncorhynchi.
